Gluconeogenesis in Thermodesulfobacterium commune DSM 2178

Class: Carbohydrate biosynthesis. Proteins placed by automatic annotation (unreviewed entries).

Member: fructose-bisphosphatase (EC 3.1.3.11); fructose-bisphosphate aldolase (EC 4.1.2.13). Genes: fbp (HL41_04310, A0A075WS01)
  beta-D-fructose 1,6-bisphosphate + H2O = beta-D-fructose 6-phosphate + phosphate [RHEA:11064]
  beta-D-fructose 1,6-bisphosphate = D-glyceraldehyde 3-phosphate + dihydroxyacetone phosphate [RHEA:14729]
Member: pyruvate, water dikinase (EC 2.7.9.2). Genes: HL41_06185 (A0A075WSU1), HL41_08245 (A0A075WUL7)
  pyruvate + ATP + H2O = phosphoenolpyruvate + AMP + phosphate + 2 H(+) [RHEA:11364]
Member: triose-phosphate isomerase (EC 5.3.1.1). Genes: tpiA (HL41_06160, A0A075WST7)
  D-glyceraldehyde 3-phosphate = dihydroxyacetone phosphate [RHEA:18585]
